Organism: Arabidopsis thaliana
Source: MapMan bin assignment (Mercator4 X4, Ensembl Plants 39)

Genes assigned to this bin (1):
- EMF1 (embryonic flower 1 (EMF1))

MapMan bin: Chromatin organisation > histone modifications > histone ubiquitination > PRC1 histone mono-ubiquitination complex > Psc-type EMF1 component
Identifier: 12.3.5.1.3
Parent bin: Chromatin organisation > histone modifications > histone ubiquitination > PRC1 histone mono-ubiquitination complex
